# Cell wall organisation > hemicellulose > mixed-linked glucan > D-glucan synthase (CSLF)

Organism: Sorghum bicolor
Source: MapMan bin assignment (PLAZA 5.0)

Genes assigned to this bin (9):
- LOC8084109 (probable mixed-linked glucan synthase 8)
- LOC8084112 (probable mixed-linked glucan synthase 3)
- LOC8084114 (probable mixed-linked glucan synthase 9)
- LOC8084113 (probable mixed-linked glucan synthase 3)
- LOC8084110 (putative mixed-linked glucan synthase 1)
- LOC8086448 (probable mixed-linked glucan synthase 3)
- LOC8081732 (probable mixed-linked glucan synthase 3)
- LOC8069637 (probable mixed-linked glucan synthase 6)
- LOC8084111 (probable mixed-linked glucan synthase 3)

Identifier: 21.2.4.1
Parent bin: Cell wall organisation > hemicellulose > mixed-linked glucan
